Organism: Lupinus albus
Source: MapMan bin assignment (PLAZA 5.0)

Genes assigned to this bin (1):
- Lalb_Chr21g0310821

MapMan bin: Cell cycle organisation > cell cycle control > cyclin-dependent regulation > cyclin activities > cyclin (CYCL)
Identifier: 13.1.1.1.8
Parent bin: Cell cycle organisation > cell cycle control > cyclin-dependent regulation > cyclin activities
